Organism: Eikenella corrodens ATCC 23834
Category: Metabolite Pathway / Metabolic
Propagated by homology from SMP0000774

Summary
2,3-Dihydroxybenzoate, also known as 2-pyrochatechuic acid or hypogallic acid, is a phenol compound found in bacteria that can be a component of siderophores. These are compounds that strongly bind iron molecules and allow them to be taken up and used by the bacteria in cases of iron scarcity. An example of a siderophore in E. coli is enterobactin, which can be produced from 2,3-dihydroxybenzoate as part of the enterobactin biosynthesis pathway. In this pathway, chorismate, which is the product of the chorismate biosynthesis pathway, is converted to isochorismate in a reaction catalyzed by isochorismate synthase. Following this, a water molecule is added to isochorismate by isochorismatase, which then removes a pyruvic acid molecule as a byproduct, and forms (2S, 3S)-2,3-dihydroxy-2,3-dihydrobenzoate. Finally, 2,3-dihydro-2,3-dihydroxybenzoate dehydrogenase catalyzes the dehydrogenation of (2S, 3S)-2,3-dihydroxy-2,3-dihydrobenzoate into 2-pyrocatechuric acid (2,3-dihydroxybenzoate), using NAD as a cofactor. 2-Pyrocatechuric acid can then be used as a part of the enterobactin biosynthesis pathway, or it can be converted to 2-carboxymuconate by blue copper oxidase cueO.

Compounds and other labels in the diagram
(2S,3S)-2,3-dihydroxy-2,3-dihydrobenzoate; 2-Carboxymuconate; 2-Pyrocatechuic acid; Anthranilate synthase component 1; Chorismate; Hydrogen Ion; isochorismate; NAD; NADH; Oxygen; Pyruvic acid; Water

Pathway: 2,3-Dihydroxybenzoate Biosynthesis (SMP0364797, PW370653)